# Carbon fixation in photosynthetic organisms - Acinetobacter radioresistens
KEGG pathway arj00710
Organism: Acinetobacter radioresistens (Prokaryotes > Bacteria > other Gammaproteobacteria > Acinetobacter)
Genes are placed on KEGG's reference pathway by orthology. The organism may not use every step.
Only part of this genome's gene assignments is listed here.
Class: Metabolism > Energy metabolism

CAM (Crassulacean acid metabolism), dark (module M00168, complete in this genome):
1. Phosphoenolpyruvate + CO2 => Oxaloacetate. Orthophosphate + Oxaloacetate <=> H2O + Phosphoenolpyruvate + CO2 (R00345, EC 4.1.1.31). Catalysed by phosphoenolpyruvate carboxylase: DOM24_14210.
2. Oxaloacetate => (S)-Malate. (S)-Malate + NAD+ <=> Oxaloacetate + NADH + H+ (R00342, EC 1.1.1.37). Catalysed by malate dehydrogenase: DOM24_12455.

Reductive pentose phosphate cycle (Calvin cycle) (module M00165, partly present):
1. CO2 + D-Ribulose 1,5-bisphosphate => 3-Phospho-D-glycerate. Reaction R00024.
2. 3-Phospho-D-glycerate => 3-Phospho-D-glyceroyl phosphate. ATP + 3-Phospho-D-glycerate <=> ADP + 3-Phospho-D-glyceroyl phosphate (R01512, EC 2.7.2.3). Catalysed by phosphoglycerate kinase: pgk (DOM24_07720).
3. 3-Phospho-D-glyceroyl phosphate => D-Glyceraldehyde 3-phosphate. D-Glyceraldehyde 3-phosphate + Orthophosphate + NAD+ <=> 3-Phospho-D-glyceroyl phosphate + NADH + H+ (R01061, EC 1.2.1.12). Catalysed by glyceraldehyde 3-phosphate dehydrogenase (phosphorylating): DOM24_04625, DOM24_09250.
4. D-Glyceraldehyde 3-phosphate <=> Glycerone phosphate (R01015, EC 5.3.1.1). Catalysed by triosephosphate isomerase (TIM): DOM24_01200.
5. D-Glyceraldehyde 3-phosphate + Glycerone phosphate => D-Fructose 1,6-bisphosphate. D-Fructose 1,6-bisphosphate <=> Glycerone phosphate + D-Glyceraldehyde 3-phosphate (R01068, EC 4.1.2.13). Catalysed by fructose-bisphosphate aldolase, class II: DOM24_07710.
6. D-Fructose 1,6-bisphosphate => D-Fructose 6-phosphate. D-Fructose 1,6-bisphosphate + H2O <=> D-Fructose 6-phosphate + Orthophosphate (R00762, EC 3.1.3.11). Catalysed by fructose-1,6-bisphosphatase I: DOM24_09535.
7. D-Fructose 6-phosphate + D-Glyceraldehyde 3-phosphate <=> D-Erythrose 4-phosphate + D-Xylulose 5-phosphate (R01067, EC 2.2.1.1). Catalysed by transketolase: tkt (DOM24_07930).
8. D-Erythrose 4-phosphate + Glycerone phosphate => Sedoheptulose 1,7-bisphosphate. Sedoheptulose 1,7-bisphosphate <=> Glycerone phosphate + D-Erythrose 4-phosphate (R01829, EC 4.1.2.13). Catalysed by fructose-bisphosphate aldolase, class II: DOM24_07710.
9. From the product of step 7: D-Erythrose 4-phosphate + D-Fructose 6-phosphate => Sedoheptulose 7-phosphate + D-Glyceraldehyde 3-phosphate. Sedoheptulose 7-phosphate + D-Glyceraldehyde 3-phosphate <=> D-Erythrose 4-phosphate + D-Fructose 6-phosphate (R08575, EC 2.2.1.2). Catalysed by transaldolase: tal (DOM24_07820).
10. From the product of step 8: Sedoheptulose 1,7-bisphosphate => Sedoheptulose 7-phosphate. Reaction R01845.
11. Sedoheptulose 7-phosphate + D-Glyceraldehyde 3-phosphate <=> D-Ribose 5-phosphate + D-Xylulose 5-phosphate (R01641, EC 2.2.1.1). Catalysed by transketolase: tkt.
12. D-Ribose 5-phosphate <=> D-Ribulose 5-phosphate (R01056, EC 5.3.1.6). Catalysed by ribose 5-phosphate isomerase A: DOM24_05590.
13. From the product of step 11: D-Xylulose 5-phosphate => D-Ribulose 5-phosphate. D-Ribulose 5-phosphate <=> D-Xylulose 5-phosphate (R01529, EC 5.1.3.1). Catalysed by ribulose-phosphate 3-epimerase: DOM24_11980.
14. D-Ribulose 5-phosphate => D-Ribulose 1,5-bisphosphate. Reaction R01523.

Further reactions:
* (S)-Malate <=> Pyruvate + CO2. (S)-Malate + NADP+ <=> Pyruvate + CO2 + NADPH + H+ (R00216, EC 1.1.1.40). Catalysed by malate dehydrogenase (oxaloacetate-decarboxylating)(NADP+): DOM24_04185.

Modules complete in this genome:
* CAM (Crassulacean acid metabolism), dark (M00168)
